MapMan bin: Protein translocation > chloroplast > thylakoid membrane SRP insertion system > SRP receptor protein (cpFtsY)
Species: Panicum hallii
Database: MapMan bin assignment (PLAZA 5.0)
Identifier: 23.1.7.4
Parent bin: Protein translocation > chloroplast > thylakoid membrane SRP insertion system

Genes assigned to this bin (1):
- Pahal.5G013300
